2016505.3 (emmamglass/ProbioticsAndWomensHealth): Folate biosynthesis
Organism: Parenemella sanctibonifatiensis
13 reactions and 15 genes.
The model file names no subsystems; reactions are grouped by the subsystem or pathway that their identifiers have in BiGG, VMH, KEGG or MetaCyc, so a group may be only a fragment of its pathway.
Identifiers like mtuh:I917_06110 are KEGG genes, often of other species, which seem to stand in for this genome's matching genes.

- H2O + GTP => 8-amino-2,12,12-trihydroxy-4,4a,5a,6,9,10,11,11a,12,12a-decahydro-[1,3,2]dioxaphosphinino[4',5':5,6]pyrano[3,2-g]pteridine 2-oxide + PPi + H+ in the cytosol. Molybdenum Cofactor Biosynthesis Protein 1 (EC 4.1.99.18), encoded by mtuh:I917_06110.
- H2O + GTP => Formamidopyrimidine nucleoside triphosphate + H+ in the cytosol. Gtp 8,9-Hydrolase (EC 3.5.4.16), encoded by fnf:BSQ88_09570 or mik:FOE78_04050.
- H2O + Formamidopyrimidine nucleoside triphosphate <=> 2,5-Diaminopyrimidine nucleoside triphosphate + Formate + H+ in the cytosol. Formamidopyrimidine Nucleoside Triphosphate Amidohydrolase (EC 3.5.4.16), encoded by fnf:BSQ88_09570 or mik:FOE78_04050.
- 2,5-Diaminopyrimidine nucleoside triphosphate <=> 2,5-Diamino-6-(5'-triphosphoryl-3',4'-trihydroxy-2'-oxopentyl)- amino-4-oxopyrimidine in the cytosol. 2,5-Diaminopyrimidine Nucleoside Triphosphate Mutase (EC 3.5.4.16), encoded by fnf:BSQ88_09570 or mik:FOE78_04050.
- 2,5-Diamino-6-(5'-triphosphoryl-3',4'-trihydroxy-2'-oxopentyl)- amino-4-oxopyrimidine => 7,8-Dihydroneopterin 3'-triphosphate + H2O in the cytosol. 2-Amino-4-Hydroxy-6-(Erythro-1,2,3-Trihydroxypropyl) Dihydropteridine Triphosphate Hydrolase (EC 3.5.4.16), encoded by fnf:BSQ88_09570 or mik:FOE78_04050.
- 3 H2O + 7,8-Dihydroneopterin 3'-triphosphate => 3 Phosphate + 2 H+ + Dihydroneopterin in the cytosol. 2-Amino-4-Hydroxy-6-(Erythro-1,2,3-Trihydroxypropyl) Dihydropteridine Triphosphate Phosphohydrolase (Alkaline Optimum) (EC 3.1.3.1), encoded by llm:llmg_1854 or bcv:Bcav_1294.
- Dihydroneopterin <=> Glycolaldehyde + 6-hydroxymethyl dihydropterin in the cytosol. Dihydroneopterin Aldolase (EC 4.1.2.25), encoded by xya:ET471_03330 or cut:CUTER_09535.
- 6-hydroxymethyl dihydropterin + ATP <=> 2-Amino-4-hydroxy-6-hydroxymethyl-7-8-dihydropteridinediphosphate + AMP + 2 H+ in the cytosol. 2-amino-4-hydroxy-6-hydroxymethyldihydropteridine diphosphokinase (EC 2.7.6.3), encoded by xya:ET471_03330 or kqi:F1D05_17065.
- ABEE + 2-Amino-4-hydroxy-6-hydroxymethyl-7-8-dihydropteridinediphosphate => PPi + Dihydropteroate in the cytosol. (2-amino-4-hydroxy-7,8-dihydropteridin-6-yl)methyl-diphosphate:4-aminobenzoate 2-amino-4-hydroxydihydropteridine-6-methenyltransferase (EC 2.5.1.15), encoded by tfl:RPIT_01575.
- Dihydropteroate + ATP + L-Glutamate => ADP + Phosphate + H+ + Dihydrofolate in the cytosol. 7,8-dihydrofolate synthetase (EC 6.3.2.12, 6.3.2.17), encoded by krs:EQG70_07985 or mik:FOE78_08400.
- ABEE + 6-hydroxymethyl dihydropterin <=> H2O + Dihydropteroate in the cytosol. 2-Amino-4-hydroxy-6-hydroxymethyl-7,8-dihydropteridine:4- (EC 2.5.1.15), encoded by tfl:RPIT_01575.
- H2O + 7,8-Dihydroneopterin 3'-triphosphate => Dihydroneopterin phosphate + PPi + H+ in the cytosol. Dihydroneopterin triphosphate pyrophosphatase (EC 3.6.1.-, 3.6.1.67), encoded by sgd:ELQ87_09370.
- L-Glutamine + Chorismate <=> ADC + L-Glutamate in the cytosol. Aminodeoxychorismate Synthase (EC 2.6.1.85), encoded by rha:RHA1_ro06665 or mgg:MPLG2_2689 or glu:F0M17_12485.

Genes: mtuh:I917_06110, fnf:BSQ88_09570, mik:FOE78_04050, rha:RHA1_ro06665, mgg:MPLG2_2689, glu:F0M17_12485, xya:ET471_03330, kqi:F1D05_17065, cut:CUTER_09535, llm:llmg_1854, bcv:Bcav_1294, krs:EQG70_07985, mik:FOE78_08400, tfl:RPIT_01575, sgd:ELQ87_09370